# Solute transport > carrier-mediated transport > APC superfamily > AAAP family > amino acid transporter (ANT)

Organism: Avicennia marina
Source: MapMan bin assignment (PLAZA 5.0)

Genes assigned to this bin (1):
- MSTRG.27616

Identifier: 24.2.3.4.4
Parent bin: Solute transport > carrier-mediated transport > APC superfamily > AAAP family
